L-methionine biosynthesis via de novo pathway in Pseudomonas pohangensis

Class: Amino-acid biosynthesis. Proteins placed by automatic annotation (unreviewed entries).

Sub-pathway: L-homoserine from L-aspartate
Step 1 of 3: aspartate kinase (EC 2.7.2.4). Genes: SAMN05216296_1845 (A0A1H2FWF1)
  L-aspartate + ATP = 4-phospho-L-aspartate + ADP [RHEA:23776]
Step 2 of 3: aspartate-semialdehyde dehydrogenase (EC 1.2.1.11). Genes: asd (SAMN05216296_1010, A0A1H2ER81)
  L-aspartate 4-semialdehyde + phosphate + NADP(+) = 4-phospho-L-aspartate + NADPH + H(+) [RHEA:24284]
Step 3 of 3: homoserine dehydrogenase (EC 1.1.1.3). Genes: SAMN05216296_2336 (A0A1H2GIX4)
  L-homoserine + NAD(+) = L-aspartate 4-semialdehyde + NADH + H(+) [RHEA:15757]

Sub-pathway: O-succinyl-L-homoserine from L-homoserine
Step 1 of 1: homoserine O-succinyltransferase (EC 2.3.1.46). Genes: metXS (SAMN05216296_2958, A0A1H2HER7)
  L-homoserine + succinyl-CoA = O-succinyl-L-homoserine + CoA [RHEA:22008]

Sub-pathway: L-homocysteine from O-succinyl-L-homoserine
Step 1 of 1. Genes: metZ (SAMN05216296_1019, A0A1H2ERR9)
  O-succinyl-L-homoserine + hydrogen sulfide = L-homocysteine + succinate [RHEA:27826]

Sub-pathway: L-methionine from L-homocysteine (MetE route)
Step 1 of 1: 5-methyltetrahydropteroyltriglutamate--homocysteine S-methyltransferase (EC 2.1.1.14). Genes: metE (SAMN05216296_2081, A0A1H2G6Y1)
  5-methyltetrahydropteroyltri-L-glutamate + L-homocysteine = tetrahydropteroyltri-L-glutamate + L-methionine [RHEA:21196]

Sub-pathway: L-methionine from L-homocysteine (MetH route)
Step 1 of 1: methionine synthase (EC 2.1.1.13). Genes: SAMN05216296_1145 (A0A1H2EWW4)
  (6S)-5-methyl-5,6,7,8-tetrahydrofolate + L-homocysteine = (6S)-5,6,7,8-tetrahydrofolate + L-methionine [RHEA:11172]
